Organism: Amborella trichopoda
Source: MapMan bin assignment (PLAZA 5.0)

Genes assigned to this bin (1):
- ATR0721G050

MapMan bin: Lipid metabolism > lipid degradation > glycerol metabolism > NAD-dependent glycerol-3-phosphate dehydrogenase
Identifier: 5.7.4.3
Parent bin: Lipid metabolism > lipid degradation > glycerol metabolism
